Glyoxylate Metabolism in Corynebacterium callunae DSM 20147
Subsystem of EMBL GEMs Corynebacterium callunae DSM 20147, a genome-scale metabolic model of Corynebacterium callunae DSM 20147. It holds 3 reactions and 2 genes.
The model file names no subsystems; reactions are grouped by the subsystem or pathway that their identifiers have in BiGG, VMH, KEGG or MetaCyc, so a group may be only a fragment of its pathway.

reaction | equation | compartment | EC | gene rule | PMID
GLYCK: Glycerate kinase | ATP + (R)-Glycerate -> 3-Phospho-D-glycerate + ADP + H+ | cytosol | 2.7.1.31 | WP_015651620.1 | -
GLYCLTDx: Glycolate dehydrogenase (NAD) | Glyoxylate + H+ + NADH -> Glycolate + NAD+ | cytosol | 1.1.1.79 | WP_029703682.1 | -
GLYCLTDy: Glycolate dehydrogenase (NADP) | Glyoxylate + H+ + NADPH -> Glycolate + NADP+ | cytosol | 1.1.1.79 | WP_029703682.1 | -

Genes: WP_015651620.1, WP_029703682.1